ABA biosynthesis and mediated signaling

Organism: Ostreococcus lucimarinus
Source: Plant Reactome R-OLU-3899368

Inferred computationally, by protein orthology, from the curated rice pathway; names of forms and residue numbers follow that pathway's proteins.

Part of: Hormone signaling, transport, and metabolism
Child pathways:
- Abscisic acid (ABA) mediated signaling

Members (sub-pathways included) (2): OSTLU_40915, OSTLU_86646